Carbohydrate-active enzymes of one genome, by CAZy family (locus or protein name [GenBank protein]).
Glycoside Hydrolases (GH) in 14 proteins; GlycosylTransferases (GT) in 18 proteins; Polysaccharide Lyases (PL) in 1 proteins; Carbohydrate Esterases (CE) in 1 proteins; Carbohydrate-Binding Modules (CBM) in 2 proteins

GH3 (2): E4T54_00510 [QBS11339.1]; E4T54_11295 [QBS13281.1]
GH17 (1): E4T54_06950 [QBS12509.1]
GH23 (1): E4T54_00945 [QBS13358.1]
GH23+CBM50+CBM50+CBM50 (1): E4T54_01935 [QBS11594.1]
GH73 (2): E4T54_03400 (FlgJ) [QBS11869.1]; E4T54_10420 [QBS13117.1]
GH102 (1): E4T54_01085 [QBS11448.1]
GH103 (2): E4T54_10990 (MltB) [QBS13224.1]; E4T54_06295 [QBS12386.1]
GHnc (4): E4T54_01605 [QBS11537.1]; E4T54_11705 [QBS13540.1]; E4T54_01280 [QBS11481.1]; E4T54_02185 [QBS11642.1]
GT2 (4): E4T54_02585 [QBS11716.1]; E4T54_10445 [QBS13122.1]; E4T54_02405 [QBS11682.1]; E4T54_08390 [QBS12760.1]
GT4 (4): E4T54_02695 [QBS13382.1]; E4T54_05690 [QBS12279.1]; E4T54_10175 [QBS13074.1]; E4T54_10165 [QBS13072.1]
GT9 (1): E4T54_07245 [QBS12563.1]
GT19 (1): E4T54_01815 [QBS11575.1]
GT28 (1): E4T54_10270 [QBS13090.1]
GT30 (1): E4T54_09855 [QBS13015.1]
GT51 (2): E4T54_10805 [QBS13190.1]; E4T54_01030 (PbpC) [QBS11437.1]
GT83 (1): E4T54_02575 [QBS11714.1]
GT119 (2): E4T54_04115 (FtsW) [QBS13396.1]; E4T54_01800 (RodA) [QBS11572.1]
GT121 (1): E4T54_10440 [QBS13121.1]
PLnc (1): E4T54_05695 [QBS12280.1]
CE11 (1): E4T54_04075 (fragment) [QBS11989.1]
CBM50 (1): E4T54_00255 [QBS11294.1]

This is Legionella geestiana 1308.